Pathway: Peroxisome - Streptomyces tirandamycinicus
KEGG pathway stir04146
Organism: Streptomyces tirandamycinicus (Prokaryotes > Bacteria > Actinomycetota > Streptomyces)
Genes are placed on KEGG's reference pathway by orthology. The organism may not use every step.
Class: Cellular Processes > Transport and catabolism

Genes
* DDW44_27065: carnitine dehydratase [K01796; EC 5.1.99.4]
* DDW44_02530: acyl-CoA synthetase [K01897; EC 6.2.1.3]
* DDW44_03975: long-chain fatty acid--CoA ligase [K01897; EC 6.2.1.3]
* DDW44_06280: long-chain fatty acid--CoA ligase [K01897; EC 6.2.1.3]
* DDW44_08095: long-chain fatty acid--CoA ligase [K01897; EC 6.2.1.3]
* DDW44_15655: acyl-CoA synthetase [K01897; EC 6.2.1.3]
* DDW44_26555: long-chain fatty acid--CoA ligase [K01897; EC 6.2.1.3]
* DDW44_20210: NAD(+) diphosphatase [K03426; EC 3.6.1.22]
* DDW44_04325: carnitine O-acetyltransferase [K00624; EC 2.3.1.7]
* DDW44_25985: FAD-binding oxidoreductase [K00803; EC 2.5.1.26]
* DDW44_01375: NADP-dependent isocitrate dehydrogenase [K00031; EC 1.1.1.42]
* DDW44_08975: hydroxymethylglutaryl-CoA lyase [K01640; EC 4.1.3.4]
* DDW44_19600: catalase [K03781; EC 1.11.1.6]
* DDW44_20350: catalase [K03781; EC 1.11.1.6]
* DDW44_25665: catalase [K03781; EC 1.11.1.6]
* DDW44_05720: hypothetical protein [K04565; EC 1.15.1.1]
* DDW44_08460: superoxide dismutase [K04564; EC 1.15.1.1]
